# Vitamin B6 metabolism - Parasphingopyxis sp. CP4
KEGG pathway parp00750
Organism: Parasphingopyxis sp. CP4 (Prokaryotes > Bacteria > Alphaproteobacteria > Parasphingopyxis)
Genes are placed on KEGG's reference pathway by orthology. The organism may not use every step.
Only part of this genome's gene assignments is listed here.
Class: Metabolism > Metabolism of cofactors and vitamins

Pyridoxal phosphate biosynthesis, erythrose-4P => pyridoxal-P (module M00124, partly present)
Step 1: D-Erythrose 4-phosphate <=> 4-Phospho-D-erythronate. Reaction R01825.
Step 2: 4-Phospho-D-erythronate <=> 2-Oxo-3-hydroxy-4-phosphobutanoate. Reaction R04210.
Step 3: 2-Oxo-3-hydroxy-4-phosphobutanoate <=> O-Phospho-4-hydroxy-L-threonine. O-Phospho-4-hydroxy-L-threonine + 2-Oxoglutarate <=> 2-Oxo-3-hydroxy-4-phosphobutanoate + L-Glutamate (R05085, EC 2.6.1.52). Catalysed by phosphoserine aminotransferase: HFP51_07955.
Step 4: O-Phospho-4-hydroxy-L-threonine => 2-Amino-3-oxo-4-phosphonooxybutyrate. O-Phospho-4-hydroxy-L-threonine + NAD+ <=> 2-Amino-3-oxo-4-phosphonooxybutyrate + NADH + H+ (R05681, EC 1.1.1.262). Catalysed by 4-hydroxythreonine-4-phosphate dehydrogenase: pdxA (HFP51_04135).
Step 5: 2-Amino-3-oxo-4-phosphonooxybutyrate => 3-Amino-2-oxopropyl phosphate. 2-Amino-3-oxo-4-phosphonooxybutyrate <=> 3-Amino-2-oxopropyl phosphate + CO2 (R07406, EC 1.1.1.262). Catalysed by 4-hydroxythreonine-4-phosphate dehydrogenase: pdxA.
Step 6: 3-Amino-2-oxopropyl phosphate => Pyridoxine phosphate. 3-Amino-2-oxopropyl phosphate + 1-Deoxy-D-xylulose 5-phosphate <=> Pyridoxine phosphate + Orthophosphate + 2 H2O (R05838, EC 2.6.99.2). Catalysed by pyridoxine 5-phosphate synthase: HFP51_09085.
Step 7: Pyridoxine phosphate => Pyridoxal phosphate. Pyridoxine phosphate + Oxygen <=> Hydrogen peroxide + Pyridoxal phosphate (R00278, EC 1.4.3.5). Catalysed by pyridoxamine 5'-phosphate oxidase: pdxH (HFP51_08025).

Further reactions
  O-Phospho-4-hydroxy-L-threonine => 4-Hydroxy-L-threonine. O-Phospho-4-hydroxy-L-threonine + H2O <=> 4-Hydroxy-L-threonine + Orthophosphate (R05086, EC 4.2.3.1). Catalysed by threonine synthase: HFP51_01610, HFP51_09030.
  Pyridoxine <=> Pyridoxal. Pyridoxine + Oxygen <=> Pyridoxal + Hydrogen peroxide (R01711, EC 1.4.3.5). Catalysed by pyridoxamine 5'-phosphate oxidase: pdxH.
  Pyridoxamine phosphate => Pyridoxal phosphate. Pyridoxamine phosphate + H2O + Oxygen <=> Pyridoxal phosphate + Ammonia + Hydrogen peroxide (R00277, EC 1.4.3.5). Catalysed by pyridoxamine 5'-phosphate oxidase: pdxH.
  Pyridoxamine <=> Pyridoxal. Pyridoxamine + H2O + Oxygen <=> Pyridoxal + Ammonia + Hydrogen peroxide (R01710, EC 1.4.3.5). Catalysed by pyridoxamine 5'-phosphate oxidase: pdxH.
